Lanosterol biosynthesis in Naematelia encephala

Class: Terpene metabolism. Proteins placed by automatic annotation (unreviewed entries).

Sub-pathway: lanosterol from farnesyl diphosphate
Step 1 of 3: squalene synthase (EC 2.5.1.21). Genes: BCR39DRAFT_534564 (A0A1Y2B1L7)
  2 (2E,6E)-farnesyl diphosphate + NADH + H(+) = squalene + 2 diphosphate + NAD(+) [RHEA:32299]
  2 (2E,6E)-farnesyl diphosphate + NADPH + H(+) = squalene + 2 diphosphate + NADP(+) [RHEA:32295]
